Clusters of the STRING functional association network
Organism: Arachis hypogaea
Each line gives the genes, then the name.

A0A444WRB8, A0A444WV29, Ahy_B06g080271, Ahy_B06g083496, Ahy_B05g079278, Ahy_B04g069410, Ahy_B04g070774, Ahy_B04g073353, Ahy_B03g062038, Ahy_B03g062645, Ahy_A09g046611, Ahy_A08g040030, Ahy_A07g033897, Ahy_A06g026283, Ahy_A06g026789, Ahy_A06g028677, Ahy_A05g023200, Ahy_A04g020179, Ahy_A04g021256, Ahy_A03g010367, Ahy_A03g014668, Ahy_A02g005667, Ahy_A01g003818, Ahy_B05g074802 -> Redox-active center, and Peroxiredoxin, C-terminal
A0A444WV29, Ahy_B06g080271, Ahy_B06g083496, Ahy_B04g069410, Ahy_B04g070774, Ahy_B04g073353, Ahy_B03g062645, Ahy_A09g046611, Ahy_A08g040030, Ahy_A06g026283, Ahy_A06g026789, Ahy_A06g028677, Ahy_A05g023200, Ahy_A04g020179, Ahy_A03g010367, Ahy_A03g014668, Ahy_A02g005667, Ahy_A01g003818 -> Mixed, incl. Peroxiredoxin, C-terminal, and Thioredoxin reductase
A0A444WV29, Ahy_B06g080271, Ahy_B06g083496, Ahy_B04g073353, Ahy_B03g062645, Ahy_A09g046611, Ahy_A06g026789, Ahy_A03g014668, Ahy_A02g005667, Ahy_A01g003818 -> Thioredoxin reductase, and Peroxiredoxin, C-terminal
Ahy_B06g080271, Ahy_B06g083496, Ahy_B03g062645, Ahy_A09g046611, Ahy_A01g003818 -> Thioredoxin reductase, and Peroxiredoxin, C-terminal
A0A444WV29, Ahy_B04g073353, Ahy_A06g026789, Ahy_A03g014668, Ahy_A02g005667 -> Thioredoxin reductase, and Peroxiredoxin, C-terminal
Ahy_B09g099340, Ahy_B05g074600, Ahy_B05g075054, Ahy_B05g077969, Ahy_B03g068341 -> Redoxin, and Thioredoxin-like domain
Ahy_A07g031300, Ahy_B06g079790, Ahy_B06g082622, Ahy_B03g062023, Ahy_B03g064787, Ahy_B03g068685, Ahy_B01g052582, Ahy_B01g052942, Ahy_A08g041250, Ahy_A08g041321, Ahy_A06g026174, Ahy_A05g023368, Ahy_A05g024470, Ahy_A03g010361, Ahy_A03g013056, Ahy_A01g000152, Ahy_A01g004861 -> Oxidoreductase activity, acting on a sulfur group of donors, disulfide as acceptor
Ahy_A07g031300, Ahy_B06g079790, Ahy_B03g062023, Ahy_B03g064787, Ahy_B01g052582, Ahy_B01g052942, Ahy_A08g041250, Ahy_A06g026174, Ahy_A03g013056, Ahy_A01g004861 -> Mixed, incl. Thioredoxin-like protein CDSP32, and Thiol:disulfide interchange protein TxlA/HCF164
Ahy_B03g062023, Ahy_A08g041250, Ahy_A06g026174, Ahy_A03g013056, Ahy_A01g004861 -> Mixed, incl. Thioredoxin-like protein CDSP32, and Thiol:disulfide interchange protein TxlA/HCF164
Ahy_A07g031300, Ahy_B06g079790, Ahy_B03g064787, Ahy_B01g052582, Ahy_B01g052942 -> Mixed, incl. Thioredoxin-like protein CDSP32, and Thiol:disulfide interchange protein TxlA/HCF164
Ahy_B01g053908, Ahy_B10g103109, Ahy_B10g104164, Ahy_B10g106154, Ahy_B09g096734, Ahy_B09g099871, Ahy_B08g090252, Ahy_B08g094008, Ahy_B06g081795, Ahy_B06g082915, Ahy_B04g072740, Ahy_B01g055789, Ahy_A10g047122, Ahy_A10g048347, Ahy_A10g048729, Ahy_A10g049417, Ahy_A08g037592, Ahy_A08g039384, Ahy_A06g027455, Ahy_A06g030022, Ahy_A05g025308, Ahy_A03g011231, Ahy_A03g016970, Ahy_A02g005574, Ahy_A01g002728, Ahy_A01g002776, Ahy_A01g003224, Ahy_B06g081134 -> Superoxide dismutase activity, and Glyoxal metabolic process
Ahy_B01g053908, Ahy_B10g104164, Ahy_B10g106154, Ahy_B09g096734, Ahy_B08g090252, Ahy_B08g094008, Ahy_B06g081795, Ahy_B04g072740, Ahy_A10g047122, Ahy_A10g048729, Ahy_A08g037592, Ahy_A08g039384, Ahy_A06g027455, Ahy_A06g030022, Ahy_A05g025308, Ahy_A03g011231, Ahy_A03g016970, Ahy_A02g005574, Ahy_A01g002728, Ahy_A01g002776, Ahy_A01g003224, Ahy_B06g081134 -> Copper/zinc superoxide dismutase (SODC), and Manganese/iron superoxide dismutase, C-terminal
Ahy_B01g053908, Ahy_B10g104164, Ahy_B10g106154, Ahy_B09g096734, Ahy_B08g090252, Ahy_B08g094008, Ahy_B06g081795, Ahy_B04g072740, Ahy_A10g047122, Ahy_A10g048729, Ahy_A08g039384, Ahy_A06g027455, Ahy_A05g025308, Ahy_A01g002728, Ahy_A01g002776, Ahy_A01g003224, Ahy_B06g081134 -> Copper/zinc superoxide dismutase (SODC), and Manganese/iron superoxide dismutase, C-terminal
Ahy_B01g053908, Ahy_B10g104164, Ahy_B10g106154, Ahy_B09g096734, Ahy_B06g081795, Ahy_A10g048729, Ahy_A06g027455, Ahy_A05g025308, Ahy_A01g002728, Ahy_A01g002776, Ahy_B06g081134 -> Copper/zinc superoxide dismutase (SODC), and Manganese/iron superoxide dismutase, N-terminal
Ahy_B10g104164, Ahy_B09g096734, Ahy_B06g081795, Ahy_A05g025308, Ahy_A01g002728, Ahy_B06g081134 -> Copper/zinc superoxide dismutase (SODC), and Manganese/iron superoxide dismutase, N-terminal
Ahy_B01g053908, Ahy_B10g106154, Ahy_A10g048729, Ahy_A06g027455, Ahy_A01g002776 -> Copper/zinc superoxide dismutase (SODC)
A0A444WV26, Ahy_B10g100358, Ahy_B09g094559, Ahy_B09g095517, Ahy_B09g097600, Ahy_B09g099929, Ahy_B08g093833, Ahy_B08g094091, Ahy_A07g037335, Ahy_B07g088217, Ahy_B06g079895, Ahy_B06g080948, Ahy_B06g081145, Ahy_B06g085270, Ahy_B06g085469, Ahy_B05g074836, Ahy_B05g079565, Ahy_B04g073638, Ahy_B03g063857, Ahy_B03g063847, Ahy_B03g064597, Ahy_B03g068215, Ahy_B03g068510, Ahy_B01g052327, Ahy_B01g053383, Ahy_B01g053814, Ahy_A09g042140, Ahy_A09g044816, Ahy_A09g044871, Ahy_A08g037920, Ahy_A08g039303, Ahy_A07g031686, Ahy_A07g033739, Ahy_A07g034212, Ahy_A07g036496, Ahy_A07g037334, Ahy_A06g027383, Ahy_A06g030151, Ahy_A06g030944, Ahy_A05g021749, Ahy_A05g023171, Ahy_A04g017984, Ahy_A04g017985, Ahy_A04g021018, Ahy_A03g012328, Ahy_A03g012339, Ahy_A03g013304, Ahy_A03g016634, Ahy_A03g016840, Ahy_A03g016881, Ahy_A02g005222, Ahy_A02g005995, Ahy_A02g006031, Ahy_A01g001843, Ahy_A01g003837, Ahy_A01g004731 -> Protein disulfide isomerase activity, and Calreticulin family
A0A444WV26, Ahy_B10g100358, Ahy_B09g094559, Ahy_B09g095517, Ahy_B09g097600, Ahy_B08g093833, Ahy_B08g094091, Ahy_A07g037335, Ahy_B07g088217, Ahy_B06g079895, Ahy_B06g080948, Ahy_B06g081145, Ahy_B06g085270, Ahy_B06g085469, Ahy_B05g074836, Ahy_B04g073638, Ahy_B03g063857, Ahy_B03g063847, Ahy_B03g064597, Ahy_B03g068215, Ahy_B03g068510, Ahy_B01g052327, Ahy_B01g053383, Ahy_B01g053814, Ahy_A09g042140, Ahy_A09g044816, Ahy_A09g044871, Ahy_A08g037920, Ahy_A08g039303, Ahy_A07g031686, Ahy_A07g033739, Ahy_A07g034212, Ahy_A07g036496, Ahy_A07g037334, Ahy_A06g027383, Ahy_A06g030151, Ahy_A06g030944, Ahy_A05g021749, Ahy_A05g023171, Ahy_A04g017984, Ahy_A04g017985, Ahy_A03g012328, Ahy_A03g012339, Ahy_A03g013304, Ahy_A03g016634, Ahy_A03g016840, Ahy_A03g016881, Ahy_A02g005222, Ahy_A01g003837, Ahy_A01g004731 -> Protein disulfide isomerase activity, and Calreticulin family
A0A444WV26, Ahy_B10g100358, Ahy_B09g095517, Ahy_B09g097600, Ahy_B08g094091, Ahy_B07g088217, Ahy_B06g079895, Ahy_B06g080948, Ahy_B06g085270, Ahy_B06g085469, Ahy_B05g074836, Ahy_B04g073638, Ahy_B03g063857, Ahy_B03g063847, Ahy_B03g064597, Ahy_B03g068215, Ahy_B03g068510, Ahy_B01g052327, Ahy_B01g053383, Ahy_B01g053814, Ahy_A09g044816, Ahy_A09g044871, Ahy_A08g039303, Ahy_A07g031686, Ahy_A07g033739, Ahy_A07g036496, Ahy_A06g027383, Ahy_A05g021749, Ahy_A05g023171, Ahy_A04g017984, Ahy_A04g017985, Ahy_A03g012328, Ahy_A03g012339, Ahy_A03g013304, Ahy_A03g016634, Ahy_A03g016881, Ahy_A01g003837, Ahy_A01g004731 -> Protein disulfide isomerase activity, and Calreticulin family
A0A444WV26, Ahy_B10g100358, Ahy_B09g095517, Ahy_B06g079895, Ahy_B06g085469, Ahy_B05g074836, Ahy_B04g073638, Ahy_B03g063857, Ahy_B03g063847, Ahy_B03g064597, Ahy_B03g068215, Ahy_B03g068510, Ahy_B01g052327, Ahy_B01g053383, Ahy_A09g044816, Ahy_A09g044871, Ahy_A07g036496, Ahy_A06g027383, Ahy_A05g021749, Ahy_A05g023171, Ahy_A04g017984, Ahy_A04g017985, Ahy_A03g012328, Ahy_A03g012339, Ahy_A03g013304, Ahy_A03g016634, Ahy_A01g003837, Ahy_A01g004731 -> Calreticulin family, and Protein disulfide isomerase activity
A0A444WV26, Ahy_B09g095517, Ahy_B06g079895, Ahy_B06g085469, Ahy_B05g074836, Ahy_B04g073638, Ahy_B03g063857, Ahy_B03g063847, Ahy_B03g064597, Ahy_B03g068215, Ahy_B03g068510, Ahy_B01g052327, Ahy_B01g053383, Ahy_A09g044816, Ahy_A09g044871, Ahy_A07g036496, Ahy_A05g021749, Ahy_A04g017984, Ahy_A04g017985, Ahy_A03g012328, Ahy_A03g012339, Ahy_A03g016634, Ahy_A01g004731 -> Calreticulin family, and Protein disulfide isomerase activity
Ahy_B09g095517, Ahy_B05g074836, Ahy_B04g073638, Ahy_B03g063857, Ahy_B03g063847, Ahy_B03g068215, Ahy_B01g052327, Ahy_B01g053383, Ahy_A09g044816, Ahy_A07g036496, Ahy_A05g021749, Ahy_A04g017985, Ahy_A03g012328, Ahy_A03g012339, Ahy_A03g016634, Ahy_A01g004731 -> Calreticulin family, and Calsequestrin
Ahy_B09g095517, Ahy_B05g074836, Ahy_B04g073638, Ahy_A03g012328, Ahy_A03g012339, Ahy_A03g016634, Ahy_A01g004731 -> Calreticulin family, and Calsequestrin
Ahy_B03g063857, Ahy_B03g063847, Ahy_B03g068215, Ahy_B01g052327, Ahy_A09g044816, Ahy_A05g021749, Ahy_A04g017985 -> Calreticulin family, and Calsequestrin
Ahy_B10g105721, Ahy_B03g067411, Ahy_B01g052664, Ahy_B01g052767, Ahy_A10g048341, Ahy_A01g003616 -> Mixed, incl. Serine/threonine-protein kinase-like protein CCR3/CCR4, and Receptor-like protein kinase FERONIA-like
Ahy_B10g100358, Ahy_A06g027383, Ahy_A05g023171, Ahy_A03g013304, Ahy_A01g003837 -> KEN domain, and Endoplasmic reticulum chaperone BIP, nucleotide-binding domain
Ahy_B08g094091, Ahy_B07g088217, Ahy_B06g080948, Ahy_B06g085270, Ahy_B01g053814, Ahy_A07g031686, Ahy_A07g033739 -> Disulphide isomerase, and ERO1-like superfamily
Ahy_B08g093833, Ahy_B06g081145, Ahy_A08g037920, Ahy_A07g034212, Ahy_A07g037334, Ahy_A02g005222 -> Mixed, incl. Thiol oxidase activity, and Glutathione peroxidase
Ahy_B10g105907, Ahy_B09g096555, Ahy_B06g082566, Ahy_B03g062717, Ahy_B03g067023, Ahy_B03g068151, Ahy_B03g068282, Ahy_A10g047337, Ahy_A10g048497, Ahy_A10g048500, Ahy_A05g024030, Ahy_A05g025792, Ahy_A03g011043, Ahy_A03g016578, Ahy_A01g001776, Ahy_A01g001783, Ahy_A01g001777, Ahy_A01g001779 -> Mixed, incl. Cytochrome C assembly protein, and Thioredoxin-like 3-3
Ahy_B03g062717, Ahy_B03g067023, Ahy_B03g068151, Ahy_B03g068282, Ahy_A10g047337, Ahy_A10g048497, Ahy_A10g048500, Ahy_A05g024030, Ahy_A05g025792, Ahy_A03g011043, Ahy_A03g016578, Ahy_A01g001776, Ahy_A01g001779 -> Mixed, incl. Cytochrome C assembly protein, and ResB-like domain
Ahy_B03g062717, Ahy_B03g067023, Ahy_B03g068151, Ahy_A10g048497, Ahy_A10g048500, Ahy_A05g025792, Ahy_A03g011043, Ahy_A03g016578 -> Cytochrome C assembly protein, and ResB-like domain
Ahy_B05g074102, Ahy_B04g070036, Ahy_A08g038043, Ahy_A01g001079, Ahy_A01g004411 -> Mixed, incl. PAS fold, and Serine/threonine-protein kinase-like protein CCR3/CCR4
Ahy_B08g092660, Ahy_B05g074080, Ahy_B05g075991, Ahy_A05g022461, Ahy_A05g023592 -> Ferredoxin-thioredoxin reductase activity, and Ferredoxin thioredoxin reductase, alpha chain
Ahy_B09g098923, Ahy_B09g098917, Ahy_A09g041425, Ahy_A09g041430, Ahy_A06g026810 -> Thioredoxin-like 3-1/3-2, and Surfactant metabolism
A0A444WUP8, A0A444WVD6, Ahy_B10g100570, Ahy_B09g095077, Ahy_B09g097895, Ahy_B08g089646, Ahy_B08g094188, Ahy_B07g086626, Ahy_B07g087730, Ahy_B06g085679, Ahy_B06g085910, Ahy_B05g075808, Ahy_B05g078813, Ahy_A05g025837, Ahy_B04g070570, Ahy_B04g070734, Ahy_B03g061793, Ahy_B03g061999, Ahy_B03g062209, Ahy_B03g062397, Ahy_B03g063127, Ahy_B03g064807, Ahy_B03g068191, Ahy_B03g068743, Ahy_B02g057901, Ahy_B01g052014, Ahy_A09g042869, Ahy_A09g043164, Ahy_A09g043162, Ahy_A09g043163, Ahy_A09g045569, Ahy_A09g045817, Ahy_A08g037923, Ahy_A08g037986, Ahy_A07g031497, Ahy_A07g032078, Ahy_A07g033232, Ahy_A07g034132, Ahy_A07g034209, Ahy_A06g028726, Ahy_A06g030537, Ahy_A06g030681, Ahy_A06g030833, Ahy_A05g022546, Ahy_A05g022710, Ahy_A05g024274, Ahy_A05g024782, Ahy_A05g025773, Ahy_A04g019837, Ahy_A03g010332, Ahy_A03g010552, Ahy_A03g010899, Ahy_A03g016619, Ahy_A02g005510, Ahy_A02g009528, Ahy_A01g003269, Ahy_A01g004546 -> FKBP-type peptidyl-prolyl cis-trans isomerase domain, and Queuine tRNA-ribosyltransferase
A0A444WUP8, Ahy_B10g100570, Ahy_B09g095077, Ahy_B09g097895, Ahy_B08g089646, Ahy_B08g094188, Ahy_B07g086626, Ahy_B07g087730, Ahy_B06g085679, Ahy_B06g085910, Ahy_B05g075808, Ahy_B05g078813, Ahy_A05g025837, Ahy_B04g070570, Ahy_B04g070734, Ahy_B03g061793, Ahy_B03g061999, Ahy_B03g062209, Ahy_B03g062397, Ahy_B03g063127, Ahy_B03g064807, Ahy_B03g068191, Ahy_B03g068743, Ahy_B02g057901, Ahy_B01g052014, Ahy_A09g042869, Ahy_A09g043164, Ahy_A09g043162, Ahy_A09g043163, Ahy_A09g045817, Ahy_A08g037923, Ahy_A08g037986, Ahy_A07g031497, Ahy_A07g032078, Ahy_A07g033232, Ahy_A07g034132, Ahy_A07g034209, Ahy_A06g028726, Ahy_A06g030537, Ahy_A06g030681, Ahy_A06g030833, Ahy_A05g022546, Ahy_A05g022710, Ahy_A05g024782, Ahy_A05g025773, Ahy_A04g019837, Ahy_A03g010332, Ahy_A03g010552, Ahy_A03g016619, Ahy_A02g009528, Ahy_A01g003269, Ahy_A01g004546 -> FKBP-type peptidyl-prolyl cis-trans isomerase domain, and Queuine tRNA-ribosyltransferase
Ahy_B10g100570, Ahy_B09g095077, Ahy_B09g097895, Ahy_B08g089646, Ahy_B08g094188, Ahy_B07g086626, Ahy_B07g087730, Ahy_B06g085679, Ahy_B06g085910, Ahy_B05g078813, Ahy_B04g070570, Ahy_B03g061793, Ahy_B03g062209, Ahy_B03g068191, Ahy_B03g068743, Ahy_A09g042869, Ahy_A09g043164, Ahy_A09g043162, Ahy_A09g043163, Ahy_A09g045817, Ahy_A08g037923, Ahy_A07g031497, Ahy_A07g032078, Ahy_A07g033232, Ahy_A07g034209, Ahy_A06g030537, Ahy_A06g030681, Ahy_A06g030833, Ahy_A05g022710, Ahy_A05g024782, Ahy_A05g025773, Ahy_A03g010552, Ahy_A03g016619, Ahy_A01g003269 -> FKBP-type peptidyl-prolyl cis-trans isomerase domain, and Queuine tRNA-ribosyltransferase
Ahy_B10g100570, Ahy_B09g097895, Ahy_B08g094188, Ahy_B07g086626, Ahy_B07g087730, Ahy_B06g085910, Ahy_B05g078813, Ahy_B03g061793, Ahy_B03g068191, Ahy_B03g068743, Ahy_A09g045817, Ahy_A08g037923, Ahy_A07g031497, Ahy_A07g032078, Ahy_A07g033232, Ahy_A07g034209, Ahy_A06g030681, Ahy_A06g030833, Ahy_A05g024782, Ahy_A03g016619 -> FKBP-type peptidyl-prolyl cis-trans isomerase, and Heat shock factor
Ahy_B10g100570, Ahy_B09g097895, Ahy_B07g086626, Ahy_B06g085910, Ahy_B05g078813, Ahy_B03g061793, Ahy_B03g068743, Ahy_A09g045817, Ahy_A07g031497, Ahy_A07g033232, Ahy_A06g030681, Ahy_A06g030833, Ahy_A05g024782 -> Peptidyl-prolyl cis-trans isomerase Fpr3/Fpr4-like, and FKBP-type peptidyl-prolyl cis-trans isomerase
Ahy_B09g097895, Ahy_B06g085910, Ahy_B05g078813, Ahy_B03g061793, Ahy_A06g030681, Ahy_A06g030833, Ahy_A05g024782 -> Mixed, incl. Peptidyl-prolyl cis-trans isomerase Fpr3/Fpr4-like, and Heat shock factor (HSF)-type, DNA-binding
